Glyoxylate cycle in Batrachochytrium dendrobatidis JAM81

Class: Carbohydrate metabolism. Proteins placed by automatic annotation (unreviewed entries).

Sub-pathway: (S)-malate from isocitrate
Step 2 of 2: malate synthase (EC 2.3.3.9). Genes: BATDEDRAFT_16799 (F4P4B0), BATDEDRAFT_93074 (F4PFC8)
  glyoxylate + acetyl-CoA + H2O = (S)-malate + CoA + H(+) [RHEA:18181]
